L-arabinose degradation via L-ribulose in Eubacterium callanderi

Class: Carbohydrate degradation. Proteins placed by automatic annotation (unreviewed entries).

Sub-pathway: D-xylulose 5-phosphate from L-arabinose (bacterial route)
Step 2 of 3: ribulokinase (EC 2.7.1.16). Genes: araB (ELI_1365, E3GL60)
  D-ribulose + ATP = D-ribulose 5-phosphate + ADP + H(+) [RHEA:17601]
  L-ribulose + ATP = L-ribulose 5-phosphate + ADP + H(+) [RHEA:22072]
